Organism: Marinococcus luteus. Proteins placed by automatic annotation (unreviewed entries).

Sub-pathway: sulfite from sulfate
Step 1 of 3: sulfate adenylyltransferase (EC 2.7.7.4). Genes: sat (SAMN05421781_2680, A0A1H2X6Y2)
  sulfate + ATP + H(+) = adenosine 5'-phosphosulfate + diphosphate [RHEA:18133]
Step 2 of 3: adenylyl-sulfate kinase (EC 2.7.1.25). Genes: cysC (SAMN05421781_2681, A0A1H2X8F4)
  adenosine 5'-phosphosulfate + ATP = 3'-phosphoadenylyl sulfate + ADP + H(+) [RHEA:24152]

Sub-pathway: hydrogen sulfide from sulfite (NADPH route)
Step 1 of 1: assimilatory sulfite reductase (NADPH) (EC 1.8.1.2). Genes: cysI (SAMN05421781_0938, A0A1H2RW49)
  hydrogen sulfide + 3 NADP(+) + 3 H2O = sulfite + 3 NADPH + 4 H(+) [RHEA:13801]

Pathway: hydrogen sulfide biosynthesis (sulfur metabolism) in Marinococcus luteus.
